A KEGG organism pathway
Organism: Tinamus guttatus (white-throated tinamou) (Eukaryotes > Animals > Birds > Palaeognathae)
Projected from a reference pathway through KEGG orthologs, so not all of it need apply to this organism.
Only part of this genome's gene assignments is listed here.

[Reaction sequence 1]
1. Lactosylceramide => Lc3Cer. UDP-N-acetyl-D-glucosamine + Lactosylceramide <=> UDP + Lc3Cer (R05971, EC 2.4.1.206). Catalysed by beta-1,3-N-acetylglucosaminyltransferase 5: B3GNT5 (104578043).
2. Lc3Cer => Lc4Cer. UDP-D-galactose + Lc3Cer <=> UDP + Lc4Cer (R06006, EC 2.4.1.86). Catalysed by beta-1,3-galactosyltransferase 5: B3GALT5 (104570900); beta-1,3-galactosyltransferase 1: B3GALT1 (104573553); beta-1,3-galactosyltransferase 2: B3GALT2 (104567019).

[Further reactions]
* Lc3Cer => Paragloboside. UDP-D-galactose + Lc3Cer <=> UDP + Paragloboside (R05977, EC 2.4.1.275, 2.4.1.-). Catalysed by beta-1,4-galactosyltransferase 1: B4GALT1 (104578635); beta-1,4-galactosyltransferase 3: B4GALT3 (104566933); beta-1,4-galactosyltransferase 4: B4GALT4 (104566934).
* Lc4Cer => 3'-isoLM1. CMP-N-acetylneuraminate + Lc4Cer <=> CMP + 3'-isoLM1 (R06153, EC 2.4.3.6). Catalysed by N-acetyllactosaminide alpha-2,3-sialyltransferase (sialyltransferase 6): ST3GAL3 (104569515).
* 3'-isoLM1 => Fuc-3'-isoLM1. GDP-L-fucose + 3'-isoLM1 <=> GDP + Fuc-3'-isoLM1 (R06165, EC 2.4.1.65). Catalysed by galactoside 3(4)-fucosyltransferase 3: 104572962.
* Lc4Cer => Fuc-Lc4Cer. GDP-L-fucose + Lc4Cer <=> GDP + Fuc-Lc4Cer (R06155, EC 2.4.1.65). Catalysed by galactoside 3(4)-fucosyltransferase 3: 104572962.
* IV2Fuc-Lc4Cer => IV2Fuc,III4Fuc-Lc4Cer. GDP-L-fucose + IV2Fuc-Lc4Cer <=> GDP + IV2Fuc,III4Fuc-Lc4Cer (R06163, EC 2.4.1.65). Catalysed by galactoside 3(4)-fucosyltransferase 3: 104572962.
* Type IA glycolipid => ALeb glycolipid. GDP-L-fucose + Type IA glycolipid <=> GDP + ALeb glycolipid (R06162, EC 2.4.1.65). Catalysed by galactoside 3(4)-fucosyltransferase 3: 104572962.
* Type IB glycolipid => BLeb glycolipid. GDP-L-fucose + Type IB glycolipid <=> GDP + BLeb glycolipid (R06164, EC 2.4.1.65). Catalysed by galactoside 3(4)-fucosyltransferase 3: 104572962.
* Paragloboside => nLc5Cer. UDP-N-acetyl-D-glucosamine + Paragloboside <=> UDP + nLc5Cer (R05975, EC 2.4.1.149). Catalysed by N-acetyllactosaminide beta-1,3-N-acetylglucosaminyltransferase: B3GNT2 (104564931); beta-1,3-N-acetylglucosaminyltransferase 4: LRRC43 (104578308).
* nLc5Cer => nLc6Cer. UDP-D-galactose + nLc5Cer <=> UDP + nLc6Cer (R06033, EC 2.4.1.-). Catalysed by beta-1,4-galactosyltransferase 1: B4GALT1; beta-1,4-galactosyltransferase 3: B4GALT3; beta-1,4-galactosyltransferase 4: B4GALT4.
* nLc6Cer => nLc7Cer. UDP-N-acetyl-D-glucosamine + nLc6Cer <=> UDP + nLc7Cer (R05974, EC 2.4.1.149). Catalysed by N-acetyllactosaminide beta-1,3-N-acetylglucosaminyltransferase: B3GNT2.
* VI2Fuc-nLc6 => (Gal)3 (Glc)1 (GlcNAc)2 (LFuc)2 (Cer)1. GDP-L-fucose + VI2Fuc-nLc6 <=> GDP + G00081 (R06076, EC 2.4.1.152, 2.4.1.65). Catalysed by galactoside 3(4)-fucosyltransferase 3: 104572962; 4-galactosyl-N-acetylglucosaminide 3-alpha-L-fucosyltransferase: FUT9 (104570019).
* (Gal)3 (Glc)1 (GlcNAc)2 (LFuc)2 (Cer)1 => Trifucosyl Lewis y. GDP-L-fucose + G00081 <=> GDP + Trifucosyl Lewis y (R06227, EC 2.4.1.152, 2.4.1.65). Catalysed by galactoside 3(4)-fucosyltransferase 3: 104572962; 4-galactosyl-N-acetylglucosaminide 3-alpha-L-fucosyltransferase: FUT9.
* nLc6Cer => VI3NeuAc-nLc6Cer. CMP-N-acetylneuraminate + nLc6Cer <=> CMP + VI3NeuAc-nLc6Cer (R06037, EC 2.4.3.6). Catalysed by N-acetyllactosaminide alpha-2,3-sialyltransferase (sialyltransferase 10): ST3GAL6 (104568135).
* nLc6Cer => V3Fuc-nLc6Cer. GDP-L-fucose + nLc6Cer <=> GDP + V3Fuc-nLc6Cer (R06038, EC 2.4.1.152, 2.4.1.65). Catalysed by galactoside 3(4)-fucosyltransferase 3: 104572962; 4-galactosyl-N-acetylglucosaminide 3-alpha-L-fucosyltransferase: FUT9.
* V3Fuc-nLc6Cer => V3Fuc,III3Fuc-nLc6Cer. GDP-L-fucose + V3Fuc-nLc6Cer <=> GDP + V3Fuc,III3Fuc-nLc6Cer (R06221, EC 2.4.1.152, 2.4.1.65). Catalysed by galactoside 3(4)-fucosyltransferase 3: 104572962; 4-galactosyl-N-acetylglucosaminide 3-alpha-L-fucosyltransferase: FUT9.
* nLc6Cer => (Gal)3 (Glc)1 (GlcNAc)3 (Cer)1. UDP-N-acetyl-D-glucosamine + nLc6Cer <=> UDP + G00077 (R06189, EC 2.4.1.150). Catalysed by N-acetyllactosaminide beta-1,6-N-acetylglucosaminyltransferase: 104566593, GCNT2 (104567614).
* nLc6Cer => III3Fuc-nLc6Cer. GDP-L-fucose + nLc6Cer <=> GDP + III3Fuc-nLc6Cer (R06230, EC 2.4.1.152, 2.4.1.65). Catalysed by galactoside 3(4)-fucosyltransferase 3: 104572962; 4-galactosyl-N-acetylglucosaminide 3-alpha-L-fucosyltransferase: FUT9.
* Type II B antigen => III3,IV2Fuca,IV3Gala-nLc4-Cer. Type II B antigen + GDP-L-fucose <=> III3,IV2Fuca,IV3Gala-nLc4-Cer + GDP (R13174, EC 2.4.1.65). Catalysed by galactoside 3(4)-fucosyltransferase 3: 104572962.
* IV2Fuc-nLc4Cer => III3,IV2Fuc-nLc4Cer. GDP-L-fucose + IV2Fuc-nLc4Cer <=> GDP + III3,IV2Fuc-nLc4Cer (R06095, EC 2.4.1.152, 2.4.1.65). Catalysed by galactoside 3(4)-fucosyltransferase 3: 104572962; 4-galactosyl-N-acetylglucosaminide 3-alpha-L-fucosyltransferase: FUT9.
* Type II A antigen => III3,IV2Fuca,IV3GalNAca-nLc4-Cer. Type II A antigen + GDP-L-fucose <=> III3,IV2Fuca,IV3GalNAca-nLc4-Cer + GDP (R13173, EC 2.4.1.65). Catalysed by galactoside 3(4)-fucosyltransferase 3: 104572962.
* Paragloboside => III3Fuc-nLc4Cer. GDP-L-fucose + Paragloboside <=> GDP + III3Fuc-nLc4Cer (R06025, EC 2.4.1.152, 2.4.1.65). Catalysed by galactoside 3(4)-fucosyltransferase 3: 104572962; 4-galactosyl-N-acetylglucosaminide 3-alpha-L-fucosyltransferase: FUT9.
* Paragloboside => Sialyl-3-paragloboside. CMP-N-acetylneuraminate + Paragloboside <=> CMP + Sialyl-3-paragloboside (R06026, EC 2.4.3.6). Catalysed by N-acetyllactosaminide alpha-2,3-sialyltransferase (sialyltransferase 10): ST3GAL6.
* Sialyl-3-paragloboside => 3',8'-LD1. CMP-N-acetylneuraminate + Sialyl-3-paragloboside <=> CMP + 3',8'-LD1 (R06032, EC 2.4.3.8). Catalysed by alpha-N-acetylneuraminate alpha-2,8-sialyltransferase (sialyltransferase 8A): ST8SIA1 (104578998).
* Sialyl-3-paragloboside => IV3NeuAc,III3Fuc-nLc4Cer. GDP-L-fucose + Sialyl-3-paragloboside <=> GDP + IV3NeuAc,III3Fuc-nLc4Cer (R06075, EC 2.4.1.65, 2.4.1.-). Catalysed by galactoside 3(4)-fucosyltransferase 3: 104572962; galactoside alpha-1,3-fucosyltransferase 7: FUT7 (104573532).
* Paragloboside => IV4Gala-nLc4-Cer. UDP-D-galactose + Paragloboside <=> UDP + IV4Gala-nLc4-Cer (R11375, EC 2.4.1.228). Catalysed by lactosylceramide 4-alpha-galactosyltransferase: A4GALT (104568878).
* Paragloboside => PX2. UDP-N-acetyl-D-galactosamine + Paragloboside <=> UDP + PX2 (R11378, EC 2.4.1.79). Catalysed by galactosylgalactosylglucosylceramide beta-D-acetylgalactosaminyltransferase: B3GALNT1 (104565268).
* nLc8Cer => (Gal)4 (Glc)1 (GlcNAc)3 (LFuc)1 (Cer)1. GDP-L-fucose + nLc8Cer <=> GDP + G00084 (R06039, EC 2.4.1.152, 2.4.1.65). Catalysed by galactoside 3(4)-fucosyltransferase 3: 104572962; 4-galactosyl-N-acetylglucosaminide 3-alpha-L-fucosyltransferase: FUT9.
* (Gal)4 (Glc)1 (GlcNAc)3 (LFuc)1 (Cer)1 => (Gal)4 (Glc)1 (GlcNAc)3 (LFuc)2 (Cer)1. GDP-L-fucose + G00084 <=> GDP + G00085 (R06222, EC 2.4.1.152, 2.4.1.65). Catalysed by galactoside 3(4)-fucosyltransferase 3: 104572962; 4-galactosyl-N-acetylglucosaminide 3-alpha-L-fucosyltransferase: FUT9.
* (Gal)4 (Glc)1 (GlcNAc)3 (LFuc)2 (Cer)1 => (Gal)4 (Glc)1 (GlcNAc)3 (LFuc)3 (Cer)1. GDP-L-fucose + G00085 <=> GDP + G00086 (R06224, EC 2.4.1.152, 2.4.1.65). Catalysed by galactoside 3(4)-fucosyltransferase 3: 104572962; 4-galactosyl-N-acetylglucosaminide 3-alpha-L-fucosyltransferase: FUT9.

This pathway is Glycosphingolipid biosynthesis - lacto and neolacto series - Tinamus guttatus (white-throated tinamou).
KEGG pathway tgt00601
Class: Metabolism > Glycan biosynthesis and metabolism

[Modules complete in this genome]
* Glycosphingolipid biosynthesis, lacto-series, LacCer => Lc4Cer (M00070)
* Glycosphingolipid biosynthesis, neolacto-series, LacCer => nLc4Cer (M00071)
